L-lysine biosynthesis via DAP pathway in Chlamydia caviae GPIC

Class: Amino-acid biosynthesis. Proteins placed by automatic annotation (unreviewed entries).

Sub-pathway: (S)-tetrahydrodipicolinate from L-aspartate
Step 1 of 4: aspartate kinase (EC 2.7.2.4). Genes: lysC (CCA_00713, Q822G9)
  L-aspartate + ATP = 4-phospho-L-aspartate + ADP [RHEA:23776]

Sub-pathway: DL-2,6-diaminopimelate from LL-2,6-diaminopimelate
Step 1 of 1: diaminopimelate epimerase (EC 5.1.1.7). Genes: dapF (CCA_00226, Q824C6)
  (2S,6S)-2,6-diaminopimelate = meso-2,6-diaminopimelate [RHEA:15393]
